S-adenosyl-L-methionine biosynthesis in Luteimicrobium subarcticum

Class: Amino-acid biosynthesis. Proteins placed by automatic annotation (unreviewed entries).

Sub-pathway: S-adenosyl-L-methionine from L-methionine
Step 1 of 1: methionine adenosyltransferase (EC 2.5.1.6). Genes: metK (CLV34_2783, A0A2M8W3X2)
  L-methionine + ATP + H2O = S-adenosyl-L-methionine + phosphate + diphosphate [RHEA:21080]
